LOC105158515 targets
Sesamum indicum, PlantRegMap

Method: promoter motif matches that lie in conserved elements or pass the FunTFBS conservation filter

Targets with a functional binding site (FunTFBS) (5):
LOC105161742, LOC105155662, LOC105160744, LOC105177816, LOC105158198

Targets with a motif in a conserved element (13):
LOC105163363, LOC105165977, LOC105168923, LOC105169540, LOC105169630, LOC105173636, LOC105173745, LOC105173753, TRNAC-GCA, TRNAG-CCC, TRNAQ-CUG, TRNAQ-UUG, TRNAR-ACG
